Organism: Utricularia gibba
Source: MapMan bin assignment (PLAZA 5.0)

Genes assigned to this bin (1):
- unitig_746.g26634

MapMan bin: Vesicle trafficking > post-Golgi trafficking > vesicle tethering > TRAPP-III-complex-specific components > component TRAPPC11
Identifier: 22.3.4.7.2
Parent bin: Vesicle trafficking > post-Golgi trafficking > vesicle tethering > TRAPP-III-complex-specific components
